EMBL GEMs Terasakiella pusilla DSM 6293: Folate biosynthesis
Organism: Terasakiella pusilla DSM 6293
3 reactions and 4 genes.
The model file names no subsystems; reactions are grouped by the subsystem or pathway that their identifiers have in BiGG, VMH, KEGG or MetaCyc, so a group may be only a fragment of its pathway.

- Dihydroneopterin → Glycolaldehyde + 2 Amino 4 hydroxy 6 hydroxymethyl 7 8 dihydropteridine in the cytosol. Dihydroneopterin aldolase, encoded by WP_028880223.1 or WP_038012943.1.
- 4-Aminobenzoate + 2 Amino 4 hydroxy 6 hydroxymethyl 7 8 dihydropteridine → Dihydropteroate + H2O in the cytosol. Dihydropteroate synthase, encoded by WP_038013474.1.
- Chorismate + Ammonium → 4-amino-4-deoxychorismate + H2O in the cytosol. PABB (EC 2.6.1.85), encoded by WP_028879991.1.

Genes: WP_028880223.1, WP_038012943.1, WP_038013474.1, WP_028879991.1